Riboflavin biosynthesis in Nitrosococcus watsonii C-113

Class: Cofactor biosynthesis. Proteins placed by automatic annotation (unreviewed entries).

Sub-pathway: 2-hydroxy-3-oxobutyl phosphate from D-ribulose 5-phosphate
Step 1 of 1: 3,4-dihydroxy-2-butanone-4-phosphate synthase (EC 4.1.99.12). Genes: ribB (Nwat_1075, D8K536)
  D-ribulose 5-phosphate = (2S)-2-hydroxy-3-oxobutyl phosphate + formate + H(+) [RHEA:18457]

Sub-pathway: 5-amino-6-(D-ribitylamino)uracil from GTP
Step 2 of 4: diaminohydroxyphosphoribosylaminopyrimidine deaminase (EC 3.5.4.26); 5-amino-6-(5-phosphoribosylamino)uracil reductase (EC 1.1.1.193). Genes: Nwat_1073 (D8K534)
  2,5-diamino-6-hydroxy-4-(5-phosphoribosylamino)-pyrimidine + H2O + H(+) = 5-amino-6-(5-phospho-D-ribosylamino)uracil + NH4(+) [RHEA:21868]
  5-amino-6-(5-phospho-D-ribitylamino)uracil + NADP(+) = 5-amino-6-(5-phospho-D-ribosylamino)uracil + NADPH + H(+) [RHEA:17845]

Sub-pathway: riboflavin from 2-hydroxy-3-oxobutyl phosphate and 5-amino-6-(D-ribitylamino)uracil
Step 1 of 2: 6,7-dimethyl-8-ribityllumazine synthase (EC 2.5.1.78). Genes: ribH (Nwat_2308, D8K8L6)
  (2S)-2-hydroxy-3-oxobutyl phosphate + 5-amino-6-(D-ribitylamino)uracil = 6,7-dimethyl-8-(1-D-ribityl)lumazine + phosphate + 2 H2O + H(+) [RHEA:26152]
